# Autophagy - animal - Betta splendens (Siamese fighting fish)
KEGG pathway bspl04140
Organism: Betta splendens (Siamese fighting fish) (Eukaryotes > Animals > Fishes > other Teleostei)
Genes are placed on KEGG's reference pathway by orthology. The organism may not use every step.
Class: Cellular Processes > Transport and catabolism

Autophagy (or macroautophagy) is a cellular catabolic pathway involving in protein degradation, organelle turnover, and non-selective breakdown of cytoplasmic components, which is evolutionarily conserved among eukaryotes and exquisitely regulated. This progress initiates with production of the autophagosome, a double-membrane intracellular structure of reticular origin that engulfs cytoplasmic contents and ultimately fuses with lysosomes for cargo degradation. Autophagy is regulated in response to extra- or intracellular stress and signals such as starvation, growth factor deprivation and ER stress. Constitutive level of autophagy plays an important role in cellular homeostasis and maintains quality control of essential cellular components.

Interactions and regulation (reference wiring, genes placed by orthology):
- The complex of igf1rb/igf1ra + insb/ins/114869723 [INS] activates irs4b group (irs4b, irs2b, si:ch73-335l21.1, si:ch211-284e13.4, 114846348 [IRS2]).
- The complex of igf1rb/igf1ra + insb/ins/114869723 [INS] indirectly activates kras group (kras, mrasa, rras2, rras, 114857388 [HRAS], zgc:55558).
- irs4b group activates pik3cd group (pik3cd, pik3cb, pik3r2, pik3r3b, pik3r1, 114844354 [PIK3CA_B_D], 114853447 [PIK3CA_B_D], 114844064 [PIK3R1_2_3], 114854785 [PIK3R1_2_3], 114861410 [PIK3R1_2_3]).
- pik3cd group activates Phosphatidylinositol-3,4,5-trisphosphate by phosphorylation.
- Phosphatidylinositol-3,4,5-trisphosphate activates pdpk1b.
- pdpk1b activates akt3a group (akt3a, akt1, akt3b, akt2, 114869279 [AKT]) by phosphorylation.
- akt3a group inhibits the complex of tsc2 + tsc1a/tsc1b by phosphorylation.
- The complex of tsc2 + tsc1a/tsc1b inhibits rheb/rhebl1.
- rheb/rhebl1 activates the complex of rptor + deptor/si:dkeyp-97e7.9 + mtor + akt1s1 + mlst8.
- The complex of rptor + deptor/si:dkeyp-97e7.9 + mtor + akt1s1 + mlst8 activates igbp1 and rps6kb1b/rps6kb1a/114851687 [RPS6KB].
- The complex of rptor + deptor/si:dkeyp-97e7.9 + mtor + akt1s1 + mlst8 inhibits ulk1a/ulk1b/ulk2 and atg13 by phosphorylation.
- rps6kb1b/rps6kb1a/114851687 [RPS6KB] indirectly inhibits irs4b group.
- igbp1 activates ppp2cab/114862288 [PPP2C]/114864542 [PPP2C].
- ppp2cab/114862288 [PPP2C]/114864542 [PPP2C] inhibits ulk1a/ulk1b/ulk2 by dephosphorylation.
- ulk1a/ulk1b/ulk2 activates atg2b/atg2a, rb1cc1, atg13, becn1, ambra1b and smcr8b/smcr8a by phosphorylation.
- ulk1a/ulk1b/ulk2 activates atg14.
- ulk1a/ulk1b/ulk2 binds atg101.
- atg13 activates atg9b/atg9a, atg14 and vmp1/114869165 [VMP1].
- atg13 binds rb1cc1 and atg101.
- rb1cc1 activates atg16l1/114867569 [ATG16L2].
- vmp1/114869165 [VMP1] activates becn1.
- becn1 activates nrbf2b and pik3c3.
- nrbf2b activates pik3c3.
- pik3c3 activates 1-Phosphatidyl-D-myo-inositol by phosphorylation.
- atg14 activates nrbf2b.
- atg14 binds becn1.
- atg2b/atg2a binds wipi1 group (wipi1, wipi2, wdr45b, wdr45).
- wipi1 group activates atg16l1/114867569 [ATG16L2].
- ambra1b activates becn1 by phosphorylation.
- ambra1b activates traf6.
- traf6 activates ulk1a/ulk1b/ulk2 by ubiquitination.
- kras group indirectly activates pdpk1b.
- kras group activates raf1a.
- raf1a activates map2k1/map2k2b/map2k2a by phosphorylation.
- map2k1/map2k2b/map2k2a activates mapk3/mapk1 by phosphorylation.
- mapk3/mapk1 activates the complex of tsc2 + tsc1a/tsc1b by phosphorylation.
- ptenb/114842187 [PTEN] inhibits Phosphatidylinositol-3,4,5-trisphosphate by dephosphorylation.
- deptor/si:dkeyp-97e7.9 inhibits mtor.
- The complex of tbk1 + tank activates smcr8b/smcr8a by phosphorylation.
- The complex of c9orf72 + wdr41 + smcr8b/smcr8a activates rab8a group (rab8a, rab39bb, rab42a, 114853280 [RAB8A], 114869529 [RAB39B]).
- rab8a group binds GDP.
- rab8a group binds GTP.
- rab8a group activates sqstm1.
- rab1ba group (rab1ba, 114841945 [RAB1A], 114857872 [RAB1A], 114868447 [RAB1A]) activates c9orf72.
- c9orf72 binds ulk1a/ulk1b/ulk2, atg13 and rb1cc1.
- hif1aa/hif1al indirectly activates ddit4/114870812 [DDIT4] and bnip4/zgc:73226.
- bnip4/zgc:73226 inhibits rheb/rhebl1 and the complex of bcl2b/114853980 [BCL2] + bcl2l1/114855762 [BCL2L1].
- The complex of bcl2b/114853980 [BCL2] + bcl2l1/114855762 [BCL2L1] inhibits becn1.
- ddit4/114870812 [DDIT4] activates the complex of tsc2 + tsc1a/tsc1b.
- prkcda activates mapk8a group (mapk8a, mapk8b, mapk9, mapk10).
- mapk8a group inhibits the complex of bcl2b/114853980 [BCL2] + bcl2l1/114855762 [BCL2L1] by phosphorylation.
- The complex of rraga + rragca/rragd/rragcb activates the complex of rptor + deptor/si:dkeyp-97e7.9 + mtor + akt1s1 + mlst8.
- mlst8 binds mtor.
- stk11 activates prkaa2/prkaa1 by phosphorylation.
- prkaa2/prkaa1 activates the complex of tsc2 + tsc1a/tsc1b by phosphorylation.
- prkaa2/prkaa1 inhibits rptor by phosphorylation.
- rptor binds mtor.
- 114866400 [CAMKK2] activates prkaa2/prkaa1 by phosphorylation.
- map3k7/114848301 [MAP3K7] activates prkaa2/prkaa1 by phosphorylation.
- prkacbb group (prkacbb, prkacab, prkacba, prkacaa) inhibits prkaa2/prkaa1, ulk1a/ulk1b/ulk2, atg13 and gabarapa group (gabarapa, gabarapl2, map1lc3a, map1lc3b, map1lc3c, map1lc3cl, zgc:92606, 114852513 [GABARAP]) by phosphorylation.
- prkacbb group activates akt1s1 by phosphorylation.
- akt1s1 inhibits mtor and rptor.
- itpr1b/itpr1a inhibits becn1.
- tp53inp2b activates vmp1/114869165 [VMP1] and gabarapa group.
- stx17 activates atg14.
- supt20h activates atg9b/atg9a.
- uvrag indirectly inhibits atg14.
- uvrag activates rubcn and becn1.
- rubcn indirectly inhibits pik3c3.
- ern2/ern1 indirectly activates mapk8a group.
- eif2ak3 activates eif2s1b by phosphorylation.
- eif2ak4 activates eif2s1b by phosphorylation.
- dapk3 group (dapk3, dapk2b, dapk1, si:dkey-240h12.4) activates becn1 by phosphorylation.
- badb inhibits the complex of bcl2b/114853980 [BCL2] + bcl2l1/114855762 [BCL2L1].
- hmgb1b/114869232 [HMGB1] activates becn1.
- pik3r4 activates pik3c3.
- mtmr3/mtmr4 inhibits 1-Phosphatidyl-1D-myo-inositol 3-phosphate by dephosphorylation.
- 1-Phosphatidyl-1D-myo-inositol 3-phosphate activates wipi1 group and zfyve1/114848732 [ZFYVE1]/si:ch211-11n16.2.
- mtmr14 inhibits 1-Phosphatidyl-1D-myo-inositol 3-phosphate by dephosphorylation.
- atg7 activates atg12 and gabarapa group.
- atg12 binds atg5.
- atg10 activates atg12.
- atg16l1/114867569 [ATG16L2] binds the complex of atg5 + atg12.
- rab33ba/zgc:101559 activates atg16l1/114867569 [ATG16L2].
- The complex of atg12 + atg5 + atg16l1/114867569 [ATG16L2] activates atg3.
- The complex of atg12 + atg5 + atg16l1/114867569 [ATG16L2] indirectly activates gabarapa group.
- atg3 activates gabarapa group.
- prkcq indirectly activates gabarapa group.
- atg4b group (atg4b, atg4c, atg4da, 114860231 [ATG4]) activates gabarapa group.
- 114847049 [CFLAR] inhibits atg3.
- Phosphatidylethanolamine binds gabarapa group.
- gabarapa group binds sqstm1 group (sqstm1, nbr1a, nbr1b, optn, calcoco2, tax1bp1b, tax1bp1a, wdfy3).
- sqstm1 group binds uba52 group (uba52, rps27a, ubb, 114848453 [RP-L40e]).
- stx17 binds snap29.
- snap29 binds vamp8/si:ch73-234b20.5.
- ykt6 binds snap29.
- snap29 binds 114849622 [STX7].
- gabarapa group binds epg5, plekhm1, vps11 group (vps11, vps16, vps18, vps33a, vps39, vps41) and birc6.
- epg5 binds si:dkey-13a21.4/114855873 [RAB7A]/114855901 [RAB7A].
- vps11 group binds si:dkey-13a21.4/114855873 [RAB7A]/114855901 [RAB7A].
- plekhm1 binds si:dkey-13a21.4/114855873 [RAB7A]/114855901 [RAB7A].

Genes:
- pik3c3 (114842811): phosphatidylinositol 3-kinase catalytic subunit type 3 isoform X2 [K00914; EC 2.7.1.137]
- 114844354: phosphatidylinositol 4,5-bisphosphate 3-kinase catalytic subunit alpha isoform [K00922; EC 2.7.1.153]
- 114853447: phosphatidylinositol 4,5-bisphosphate 3-kinase catalytic subunit alpha isoform-like isoform X1 [K00922; EC 2.7.1.153]
- pik3cd (114858572): phosphatidylinositol 4,5-bisphosphate 3-kinase catalytic subunit delta isoform isoform X1 [K00922; EC 2.7.1.153]
- pik3cb (114867958): phosphatidylinositol 4,5-bisphosphate 3-kinase catalytic subunit beta isoform [K00922; EC 2.7.1.153]
- 114842187: phosphatidylinositol 3,4,5-trisphosphate 3-phosphatase and dual-specificity protein phosphatase PTEN-like isoform X1 [K01110; EC 3.1.3.16, 3.1.3.48, 3.1.3.67]
- ptenb (114845630): phosphatidylinositol 3,4,5-trisphosphate 3-phosphatase and dual-specificity protein phosphatase PTEN [K01110; EC 3.1.3.16, 3.1.3.48, 3.1.3.67]
- 114849798: cathepsin B-like [K01363; EC 3.4.22.1]
- ctsba (114852126): cathepsin B [K01363; EC 3.4.22.1]
- ctsl.1 (114848849): cathepsin L.1 [K01365; EC 3.4.22.15]
- cts12 (114852876): procathepsin L [K01365; EC 3.4.22.15]
- ctsla (114862885): cathepsin La [K01365; EC 3.4.22.15]
- ctsd (114851852): cathepsin D [K01379; EC 3.4.23.5]
- napsa (114860247): napsin-A [K01379; EC 3.4.23.5]
- badb (114865679): BCL2 associated agonist of cell death b [K02158]
- bcl2b (114844269): apoptosis regulator Bcl-2 [K02161]
- 114853980: apoptosis regulator Bcl-2 [K02161]
- 114844064: phosphoinositide-3-kinase regulatory subunit alpha/beta/delta [K02649]
- pik3r2 (114845055): phosphatidylinositol 3-kinase regulatory subunit beta [K02649]
- pik3r3b (114854767): phosphoinositide-3-kinase, regulatory subunit 3b (gamma) isoform X1 [K02649]
- 114854785: phosphoinositide-3-kinase regulatory subunit alpha/beta/delta [K02649]
- 114861410: phosphoinositide-3-kinase regulatory subunit alpha/beta/delta [K02649]
- pik3r1 (114866713): phosphatidylinositol 3-kinase regulatory subunit alpha isoform X1 [K02649]
- 114857388: GTPase HRas [K02833]
- 114848453: ubiquitin-large subunit ribosomal protein L40e [K02927]
- uba52 (114853073): ubiquitin-large subunit ribosomal protein L40e [K02927]
- rps27a (114842005): ubiquitin-40S ribosomal protein S27a [K02977]
- traf6 (114852159): TNF receptor-associated factor 6 isoform X1 [K03175; EC 2.3.2.27]
- eif2s1b (114849915): translation initiation factor 2 subunit 1 [K03237]
- prkacbb (114845099): protein kinase, cAMP-dependent, catalytic, beta b [K04345; EC 2.7.11.11]
- prkacab (114851831): cAMP-dependent protein kinase catalytic subunit alpha [K04345; EC 2.7.11.11]
- prkacba (114854454): protein kinase, cAMP-dependent, catalytic, beta a isoform X2 [K04345; EC 2.7.11.11]
- prkacaa (114861092): protein kinase, cAMP-dependent, catalytic, alpha, genome duplicate a isoform X1 [K04345; EC 2.7.11.11]
- raf1a (114858281): raf-1 proto-oncogene, serine/threonine kinase a isoform X1 [K04366; EC 2.7.11.1]
- map2k1 (114857278): dual specificity mitogen-activated protein kinase kinase 1 isoform X1 [K04368; EC 2.7.12.2]
- map2k2b (114845208): dual specificity mitogen-activated protein kinase kinase 2b [K04369; EC 2.7.12.2]
- map2k2a (114853520): dual specificity mitogen-activated protein kinase kinase 2a [K04369; EC 2.7.12.2]
- mapk3 (114860359): mitogen-activated protein kinase 3 [K04371; EC 2.7.11.24]
- mapk1 (114861888): mitogen-activated protein kinase 1 isoform X1 [K04371; EC 2.7.11.24]
- 114862288: serine/threonine-protein phosphatase 2A catalytic subunit beta isoform [K04382; EC 3.1.3.16]
- 114864542: serine/threonine-protein phosphatase 2A catalytic subunit alpha isoform-like [K04382; EC 3.1.3.16]
- ppp2cab (114869599): serine/threonine-protein phosphatase 2A catalytic subunit alpha isoform [K04382; EC 3.1.3.16]
- 114848301: mitogen-activated protein kinase kinase kinase 7-like [K04427; EC 2.7.11.25]
- map3k7 (114849393): mitogen-activated protein kinase kinase kinase 7 isoform X1 [K04427; EC 2.7.11.25]
- mapk8a (114841906): mitogen-activated protein kinase 8 isoform X1 [K04440; EC 2.7.11.24]
- mapk8b (114845408): mitogen-activated protein kinase 8 isoform X1 [K04440; EC 2.7.11.24]
- mapk9 (114864012): mitogen-activated protein kinase 9 isoform X1 [K04440; EC 2.7.11.24]
- mapk10 (114867198): mitogen-activated protein kinase 10 isoform X1 [K04440; EC 2.7.11.24]
- akt3a (114841965): RAC-gamma serine/threonine-protein kinase isoform X1 [K04456; EC 2.7.11.1]
- akt1 (114848934): RAC-alpha serine/threonine-protein kinase [K04456; EC 2.7.11.1]
- akt3b (114862981): RAC-gamma serine/threonine-protein kinase [K04456; EC 2.7.11.1]
- akt2 (114868391): RAC-beta serine/threonine-protein kinase [K04456; EC 2.7.11.1]
- 114869279: RAC-beta serine/threonine-protein kinase-like [K04456; EC 2.7.11.1]
- insb (114864486): preproinsulin b [K04526]
- 114869723: insulin [K04526]
- ins (114869891): insulin isoform X1 [K04526]
- 114855762: bcl-2-like protein 1 [K04570]
- bcl2l1 (114858201): bcl-2-like protein 1 isoform X1 [K04570]
- 114851687: ribosomal protein S6 kinase beta-2-like isoform X1 [K04688; EC 2.7.11.1]
- rps6kb1b (114868250): ribosomal protein S6 kinase beta-1 [K04688; EC 2.7.11.1]
- rps6kb1a (114869494): ribosomal protein S6 kinase beta-1 [K04688; EC 2.7.11.1]
- 114847049: CASP8 and FADD-like apoptosis regulator [K04724]
- itpr1b (114855079): inositol 1,4,5-trisphosphate receptor type 1 isoform X1 [K04958]
- itpr1a (114856386): inositol 1,4,5-trisphosphate receptor type 1 isoform X1 [K04958]
- igf1rb (114852027): insulin-like growth factor 1b receptor isoform X1 [K05087; EC 2.7.10.1]
- igf1ra (114856925): insulin-like growth factor 1a receptor [K05087; EC 2.7.10.1]
- tbk1 (114861284): serine/threonine-protein kinase TBK1 [K05410; EC 2.7.11.10]
- prkcda (114855205): protein kinase C, delta a [K06068; EC 2.7.11.13]
- pdpk1b (114845715): 3-phosphoinositide dependent protein kinase 1b isoform X1 [K06276; EC 2.7.11.1]
- lamp1b (114846761): lysosome-associated membrane glycoprotein 1b [K06528]
- lamp1a (114851898): lysosome-associated membrane glycoprotein 1a [K06528]
- lamp2 (114863887): lysosome-associated membrane glycoprotein 2 isoform X1 [K06528]
- irs4b (114844848): insulin receptor substrate 2 [K07187]
- 114846348: insulin receptor substrate 2 [K07187]
- irs2b (114847157): insulin receptor substrate 2 [K07187]
- prkaa2 (114854090): 5'-AMP-activated protein kinase catalytic subunit alpha-2 isoform X1 [K07198; EC 2.7.11.31]
- prkaa1 (114866688): 5'-AMP-activated protein kinase catalytic subunit alpha-1 [K07198; EC 2.7.11.31]
- mtor (114858796): serine/threonine-protein kinase mTOR [K07203; EC 2.7.11.1]
- rptor (114860154): regulatory-associated protein of mTOR isoform X1 [K07204]
- tsc1a (114861429): TSC complex subunit 1a [K07206]
- tsc1b (114866608): TSC complex subunit 1b isoform X1 [K07206]
- tsc2 (114860476): tuberin isoform X1 [K07207]
- rheb (114844854): GTP-binding protein Rheb isoform X1 [K07208]
- rhebl1 (114855599): ras homolog, mTORC1 binding like 1 isoform X1 [K07208]
- stk11 (114844335): serine/threonine-protein kinase STK11 [K07298; EC 2.7.11.1]
- 114866400: calcium/calmodulin-dependent protein kinase kinase 2 isoform X1 [K07359; EC 2.7.11.17]
- kras (114856738): GTPase KRas isoform X2 [K07827]
- zgc:55558 (114860848): GTPase KRas [K07827]
- rras2 (114852594): ras-related protein R-Ras2 isoform X1 [K07830]
- rras (114860397): ras-related protein R-Ras [K07830]
- mrasa (114847300): Ras-related protein M-Ras [K07831]
- 114841945: ras-related protein ORAB-1-like [K07874]
- rab1ba (114849459): zRAB1B, member RAS oncogene family a [K07874]
- 114857872: ras-related protein ORAB-1 [K07874]
- 114868447: ras-related protein ORAB-1-like isoform X1 [K07874]
- si:dkey-13a21.4 (114855625): ras-related protein rab7 [K07897; EC 3.6.5.2]
- 114855873: ras-related protein rab7 [K07897; EC 3.6.5.2]
- 114855901: ras-related protein rab7-like [K07897; EC 3.6.5.2]
- rab8a (114844008): ras-related protein Rab-8A [K07901]
- 114853280: ras-related protein Rab-8A [K07901]
- zgc:101559 (114846860): ras-related protein Rab-33B-like [K07920]
- rab33ba (114864648): RAB33B, member RAS oncogene family a [K07920]
- rab39bb (114848056): Ras-related protein Rab-39B [K07925]
- rab42a (114865379): Ras-related protein Rab-39B [K07925]
- 114869529: Ras-related protein Rab-39B [K07925]
- mlst8 (114845340): target of rapamycin complex subunit LST8 [K08266]
- hif1aa (114848167): hypoxia inducible factor 1 subunit alpha a [K08268]
- hif1al (114867485): hypoxia inducible factor 1 subunit alpha, like [K08268]
- ulk2 (114867670): serine/threonine-protein kinase ULK2 isoform X1 [K08269; EC 2.7.11.1]
- ddit4 (114845538): DNA-damage-inducible transcript 4 [K08270]
- 114870812: DNA-damage-inducible transcript 4 [K08270]
- atg13 (114851088): autophagy-related protein 13 [K08331]
- pik3r4 (114842833): phosphoinositide 3-kinase regulatory subunit 4 isoform X1 [K08333; EC 2.7.11.1]
- becn1 (114845373): beclin [K08334]
- atg12 (114842758): ubiquitin-like protein ATG12 [K08336]
- atg7 (114855020): ubiquitin-like modifier-activating enzyme ATG7 [K08337]
- atg5 (114842691): autophagy protein 5 [K08339]
- zgc:92606 (114842980): gamma-aminobutyric acid receptor-associated protein-like 1 [K08341]
- gabarapa (114850771): GABA(A) receptor-associated protein a [K08341]
- 114852513: GABA(A) receptor-associated protein [K08341]
- gabarapl2 (114856892): gamma-aminobutyric acid receptor-associated protein-like 2 [K08341]
- atg4b (114853732): cysteine protease ATG4 [K08342; EC 3.4.22.-]
- atg4c (114854234): cysteine protease ATG4 [K08342; EC 3.4.22.-]
- 114860231: cysteine protease ATG4 [K08342; EC 3.4.22.-]
- atg4da (114866256): cysteine protease ATG4 [K08342; EC 3.4.22.-]
- atg3 (114869732): ubiquitin-like-conjugating enzyme ATG3 [K08343]
- 114849622: syntaxin-7-like isoform X1 [K08488]
- stx17 (114842519): syntaxin 17 [K08491]
- snap29 (114863037): synaptosomal-associated protein 29 [K08509]
- vamp8 (114862899): vesicle-associated membrane protein 8 [K08512]
- si:ch73-234b20.5 (114867150): vesicle-associated membrane protein 8 [K08512]
- ykt6 (114862261): synaptobrevin homolog YKT6 [K08516]
- ubb (114869946): polyubiquitin-B [K08770]
- dapk3 (114844630): death-associated protein kinase 3 [K08803; EC 2.7.11.1]
- dapk2b (114857258): death-associated protein kinase 2 isoform X1 [K08803; EC 2.7.11.1]
- dapk1 (114861931): death-associated protein kinase 1 [K08803; EC 2.7.11.1]
- si:dkey-240h12.4 (114866298): death-associated protein kinase 2 [K08803; EC 2.7.11.1]
- ern2 (114859368): serine/threonine-protein kinase/endoribonuclease IRE1 [K08852; EC 2.7.11.1, 3.1.26.-]
- ern1 (114860458): serine/threonine-protein kinase/endoribonuclease IRE1 [K08852; EC 2.7.11.1, 3.1.26.-]
- eif2ak3 (114848549): eukaryotic translation initiation factor 2-alpha kinase 3 [K08860; EC 2.7.11.1]
- map1lc3a (114855541): microtubule-associated proteins 1A/1B light chain 3A [K10435]
- map1lc3b (114857061): microtubule-associated proteins 1A/1B light chain 3B [K10435]
- map1lc3c (114857959): microtubule-associated proteins 1A/1B light chain 3C [K10435]
- map1lc3cl (114864411): microtubule-associated proteins 1A/1B light chain 3C [K10435]
- birc6 (114842060): baculoviral IAP repeat-containing protein 6 isoform X1 [K10586; EC 2.3.2.23]
- hmgb1b (114868076): high mobility group protein B1b [K10802]
- 114869232: high mobility group protein B1-like [K10802]
- tank (114847754): TRAF family member-associated NF-kappa-B activator [K12650]
- sqstm1 (114864285): sequestosome-1 [K14381]
- zgc:73226 (114867383): BCL2/adenovirus E1B 19 kDa protein-interacting protein 3 [K15464]
- bnip4 (114870666): BCL2 interacting protein 4 [K15464]
- si:ch73-335l21.1 (114851205): insulin receptor substrate 1-B isoform X2 [K16172]
- si:ch211-284e13.4 (114869594): insulin receptor substrate 1-B [K16172]
- akt1s1 (114860564): proline-rich AKT1 substrate 1 [K16184]
- rraga (114870060): Ras-related GTP-binding protein A/B [K16185]
- rragca (114842775): Ras-related GTP-binding protein C/D [K16186]
- rragd (114848200): Ras-related GTP-binding protein C/D [K16186]
- rragcb (114865533): Ras-related GTP-binding protein C/D [K16186]
- eif2ak4 (114848919): eIF-2-alpha kinase GCN2 [K16196; EC 2.7.11.1]
- rb1cc1 (114844555): RB1-inducible coiled-coil protein 1 [K17589]
- 114848732: zinc finger FYVE domain-containing protein 1 [K17603]
- zfyve1 (114849614): zinc finger FYVE domain-containing protein 1 [K17603]
- si:ch211-11n16.2 (114867825): zinc finger FYVE domain-containing protein 1 [K17603]
- igbp1 (114864836): immunoglobulin-binding protein 1 [K17606]
- atg10 (114844960): ubiquitin-like-conjugating enzyme ATG10 [K17888]
- atg14 (114847987): beclin 1-associated autophagy-related key regulator [K17889]
- atg16l1 (114867566): autophagy-related protein 16-1 isoform X1 [K17890]
- atg2b (114848593): autophagy-related protein 2 [K17906]
- atg2a (114864692): autophagy-related protein 2 [K17906]
- atg9b (114844793): autophagy-related protein 9 [K17907]
- atg9a (114849053): autophagy-related protein 9 [K17907]
- wipi1 (114846440): autophagy-related protein 18 [K17908]
- wipi2 (114860240): autophagy-related protein 18 [K17908]
- ambra1b (114857683): activating molecule in BECN1-regulated autophagy protein 1 [K17985]
- nbr1a (114846496): next to BRCA1 gene 1 protein [K17987]
- nbr1b (114860012): next to BRCA1 gene 1 protein [K17987]
- prkcq (114862891): protein kinase C theta type [K18052; EC 2.7.11.13]
- mtmr3 (114862010): myotubularin-related protein 3 isoform X4 [K18082; EC 3.1.3.48, 3.1.3.64, 3.1.3.95]
- mtmr4 (114868947): myotubularin-related protein 4 isoform X2 [K18082; EC 3.1.3.48, 3.1.3.64, 3.1.3.95]
- mtmr14 (114855535): myotubularin-related protein 14 isoform X1 [K18086; EC 3.1.3.64, 3.1.3.95]
- rubcn (114852943): run domain Beclin-1 interacting and cysteine-rich containing protein [K19330]
- atg101 (114869871): autophagy-related protein 101 [K19730]
- optn (114861336): optineurin [K19946]
- vps11 (114868953): vacuolar protein sorting-associated protein 11 homolog isoform X1 [K20179]
- vps16 (114851020): vacuolar protein sorting-associated protein 16 homolog [K20180]
- vps18 (114849700): vacuolar protein sorting-associated protein 18 homolog [K20181]
- vps33a (114861992): vacuolar protein sorting-associated protein 33A [K20182]
- vps39 (114848880): vam6/Vps39-like protein [K20183]
- vps41 (114854325): vacuolar protein sorting-associated protein 41 homolog [K20184]
- deptor (114842478): DEP domain-containing mTOR-interacting protein [K20402]
- si:dkeyp-97e7.9 (114855376): DEP domain-containing mTOR-interacting protein [K20402]
- 114867569: autophagy-related protein 16-2 [K20868]
- supt20h (114869062): transcription factor SPT20 homolog isoform X1 [K21245]
- nrbf2b (114845996): nuclear receptor-binding factor 2 [K21246]
- tp53inp2b (114858788): tumor protein p53-inducible nuclear protein 2 [K21247]
- vmp1 (114868397): vacuole membrane protein 1 [K21248]
- 114869165: vacuole membrane protein 1 [K21248]
- uvrag (114869238): UV radiation resistance-associated gene protein [K21249]
- tax1bp1b (114843555): Tax1-binding protein 1 [K21347]
- tax1bp1a (114865730): Tax1-binding protein 1 [K21347]
- calcoco2 (114845584): calcium-binding and coiled-coil domain-containing protein 2 [K21348]
- ulk1a (114862946): serine/threonine-protein kinase ULK1a isoform X1 [K21357; EC 2.7.11.1]
- ulk1b (114866734): serine/threonine-protein kinase ULK1 [K21357; EC 2.7.11.1]
- wdfy3 (114862758): WD repeat and FYVE domain-containing protein 3 [K22262]
- wdr45b (114845642): WD repeat-containing protein 45 [K22991]
- wdr45 (114866975): WD repeat-containing protein 45 [K22991]
- plekhm1 (114845987): pleckstrin homology domain-containing family M member 1 [K23282]
- c9orf72 (114848312): guanine nucleotide exchange protein C9orf72 [K23609]
- wdr41 (114866721): WD repeat-containing protein 41 [K23610]
- smcr8b (114853422): guanine nucleotide exchange protein SMCR8 [K23611]
- smcr8a (114860150): guanine nucleotide exchange protein SMCR8 [K23611]
- epg5 (114862422): ectopic P granules protein 5 [K23883]
